Glycerolipid metabolism - Ctenopharyngodon idella (grass carp)
KEGG pathway cide00561
Organism: Ctenopharyngodon idella (grass carp) (Eukaryotes > Animals > Fishes > Cypriniformes)
The steps and any description are KEGG's general ones. This genome's genes are matched to them by orthology.
Class: Metabolism > Lipid metabolism

Triacylglycerol biosynthesis (module M00089, complete in this genome):
1) sn-Glycerol 3-phosphate => 1-Acyl-sn-glycerol 3-phosphate. sn-Glycerol 3-phosphate + Acyl-CoA <=> 1-Acyl-sn-glycerol 3-phosphate + CoA (R00851, EC 2.3.1.15). Catalysed by glycerol-3-phosphate O-acyltransferase 1/2: gpam (127523583); glycerol-3-phosphate O-acyltransferase 3/4: gpat3 (127503688), 127517645, gpat4 (127521278).
2) 1-Acyl-sn-glycerol 3-phosphate => Phosphatidate. Phosphatidate + CoA <=> 1-Acyl-sn-glycerol 3-phosphate + Acyl-CoA (R02241, EC 2.3.1.51). Catalysed by lysophosphatidate acyltransferase: agpat2 (127503518); lysocardiolipin and lysophospholipid acyltransferase: lclat1 (127524973); lysophosphatidiate acyltransferase: agpat5 (127524848).
3) Phosphatidate => 1,2-Diacyl-sn-glycerol. Phosphatidate + H2O <=> 1,2-Diacyl-sn-glycerol + Orthophosphate (R02239, EC 3.1.3.4). Catalysed by phospholipid phosphatase: plpp3 (127502687), plpp1b (127517388), plpp1a (127521298), plpp2b (127521392), plpp2a (127522888); phosphatidate phosphatase LPIN: lpin1a (127498137), lpin1b (127502534), zgc:123305 (127514502), lpin2 (127524193).
4) 1,2-Diacyl-sn-glycerol => Triacylglycerol. Triacylglycerol + CoA <=> 1,2-Diacyl-sn-glycerol + Acyl-CoA (R02251, EC 2.3.1.20). Catalysed by diacylglycerol O-acyltransferase 1: dgat1b (127497376).

Acylglycerol degradation (module M00098, complete in this genome):
1) Triacylglycerol => 1,2-Diacyl-sn-glycerol. Triacylglycerol + H2O <=> 1,2-Diacyl-sn-glycerol + Fatty acid (R02250, EC 3.1.1.3). Catalysed by bile salt-stimulated lipase: 127503333, 127524499; patatin-like phospholipase domain-containing protein 2: pnpla2 (127506686); endothelial lipase: lipg (127517435).
2) 1,2-Diacyl-sn-glycerol => 1-Acylglycerol. 1,2-Diacyl-sn-glycerol + H2O <=> 1-Acylglycerol + Fatty acid (R02687, EC 3.1.1.3). Catalysed by bile salt-stimulated lipase: 127503333, 127524499; patatin-like phospholipase domain-containing protein 2: pnpla2; endothelial lipase: lipg.
3) 1-Acylglycerol => Glycerol. 1-Acylglycerol + H2O <=> Glycerol + Fatty acid (R01351, EC 3.1.1.23). Catalysed by acylglycerol lipase: mgll (127517736); abhydrolase domain-containing protein 16A: abhd16a (127496976).

Further reactions:
- Glycerol => sn-Glycerol 3-phosphate. ATP + Glycerol <=> ADP + sn-Glycerol 3-phosphate (R00847, EC 2.7.1.30). Catalysed by glycerol kinase: gk (127514096).
- 1-Acylglycerol => 1-Acyl-sn-glycerol 3-phosphate. ATP + 1-Acylglycerol <=> ADP + 1-Acyl-sn-glycerol 3-phosphate (R02757, EC 2.7.1.94). Catalysed by acylglycerol kinase: agk (127500150).
- 1-Acylglycerol => 1,2-Diacyl-sn-glycerol. Acyl-CoA + 1-Acylglycerol <=> CoA + 1,2-Diacyl-sn-glycerol (R03755, EC 2.3.1.22). Catalysed by DGAT1/2-independent enzyme synthesizing storage lipids: tmem68 (127521916).
- 1,2-Diacyl-sn-glycerol => Phosphatidate. ATP + 1,2-Diacyl-sn-glycerol <=> ADP + Phosphatidate (R02240, EC 2.7.1.107). Catalysed by diacylglycerol kinase (ATP): 127494186, 127495212, dgkb (127495684), dgkaa (127505054), dgkzb (127507471), 127510947, dgke (127514859), dgkza (127515186), si:dkey-172j4.3 (127516258), dgkh (127518315), dgkg (127518549), dgkab (127522676).
- Digalactosyl-diacylglycerol => 1,2-Diacyl-3-beta-D-galactosyl-sn-glycerol. Digalactosyl-diacylglycerol + H2O <=> 1,2-Diacyl-3-beta-D-galactosyl-sn-glycerol + D-Galactose (R04470, EC 3.2.1.22). Catalysed by alpha-galactosidase: gla (127494516).
- Triacylglycerol => Fatty acid + 1,2-Diacyl-sn-glycerol. Glycerol + Fatty acid <=> Triacylglycerol (R01350, EC 3.1.1.34). Catalysed by lipoprotein lipase: lplb (127504425), lpla (127520834), lpl2a (127520835).
- 1-Acylglycerol => 1,2-Diacyl-sn-glycerol. 2,3-Dehydroacyl-CoA + 1-Acylglycerol <=> CoA + 1,2-Diacyl-sn-glycerol (R03756, EC 2.3.1.22). Catalysed by DGAT1/2-independent enzyme synthesizing storage lipids: tmem68.
- Glycerone => Glycerone phosphate. ATP + Glycerone <=> ADP + Glycerone phosphate (R01011, EC 2.7.1.29). Catalysed by triose/dihydroxyacetone kinase / FAD-AMP lyase (cyclizing): tkfc (127515564).
- D-Glyceraldehyde <=> D-Glycerate. D-Glyceraldehyde + NAD+ + H2O <=> D-Glycerate + NADH + H+ (R01752, EC 1.2.1.3). Catalysed by aldehyde dehydrogenase (NAD+): aldh3a2a (127495878), aldh3a1 (127496133), aldh3a2b (127503156), aldh16a1 (127509212), 127513243; aldehyde dehydrogenase family 9 member A1: aldh9a1b (127501951), aldh9a1a.1 (127517564); aldehyde dehydrogenase family 7 member A1: aldh7a1 (127520570).
- D-Glycerate => 2-Phospho-D-glycerate. D-Glycerate + ATP <=> 2-Phospho-D-glycerate + ADP (R08572, EC 2.7.1.165). Catalysed by glycerate 2-kinase: glyctk (127514715).
- Glycerol <=> D-Glyceraldehyde. Glycerol + NADP+ <=> D-Glyceraldehyde + NADPH + H+ (R01041, EC 1.1.1.2). Catalysed by alcohol dehydrogenase (NADP+): akr1a1a (127513707), akr1a1b (127514816).

Modules complete in this genome:
- Acylglycerol degradation (M00098)
- Triacylglycerol biosynthesis (M00089)
